# Amino sugar and nucleotide sugar metabolism - Chamaea fasciata (wrentit)
KEGG pathway cfai00520
Organism: Chamaea fasciata (wrentit) (Eukaryotes > Animals > Birds > Passeriformes)
Genes are placed on KEGG's reference pathway by orthology. The organism may not use every step.
Only part of this genome's gene assignments is listed here.
Class: Metabolism > Glycan biosynthesis and metabolism

UDP-GlcNAc biosynthesis, eukaryotes, Fru-6P => UDP-GlcNAc (module M00892, complete in this genome):
Step 1: D-Fructose 6-phosphate => D-Glucosamine 6-phosphate. L-Glutamine + D-Fructose 6-phosphate <=> L-Glutamate + D-Glucosamine 6-phosphate (R00768, EC 2.6.1.16). Catalysed by glutamine---fructose-6-phosphate transaminase (isomerizing): GFPT2 (136297361), GFPT1 (136302848).
Step 2: D-Glucosamine 6-phosphate => N-Acetyl-D-glucosamine 6-phosphate. Acetyl-CoA + D-Glucosamine 6-phosphate <=> CoA + N-Acetyl-D-glucosamine 6-phosphate (R02058, EC 2.3.1.4). Catalysed by glucosamine-phosphate N-acetyltransferase: GNPNAT1 (136292848).
Step 3: N-Acetyl-D-glucosamine 6-phosphate <=> N-Acetyl-alpha-D-glucosamine 1-phosphate (R08193, EC 5.4.2.3). Catalysed by phosphoacetylglucosamine mutase: PGM3 (136287165).
Step 4: N-Acetyl-alpha-D-glucosamine 1-phosphate => UDP-N-acetyl-alpha-D-glucosamine. UTP + N-Acetyl-alpha-D-glucosamine 1-phosphate <=> Diphosphate + UDP-N-acetyl-alpha-D-glucosamine (R00416, EC 2.7.7.23). Catalysed by UDP-N-acetylglucosamine/UDP-N-acetylgalactosamine diphosphorylase: UAP1 (136294355), UAP1L1 (136299477).

UDP-Glc biosynthesis, Glc => UDP-Glc (module M00549, complete in this genome):
Step 1: alpha-D-Glucose => alpha-D-Glucose 6-phosphate. ATP + alpha-D-Glucose <=> ADP + alpha-D-Glucose 6-phosphate (R01786, EC 2.7.1.2). Catalysed by glucokinase: GCK (136302656).
Step 2: alpha-D-Glucose 6-phosphate <=> D-Glucose 1-phosphate. D-Glucose 1-phosphate <=> alpha-D-Glucose 6-phosphate (R00959, EC 5.4.2.2). Catalysed by phosphoglucomutase: PGM1 (136294818); phosphoglucomutase / phosphopentomutase: PGM2 (136291029).
Step 3: D-Glucose 1-phosphate <=> UDP-glucose. UTP + D-Glucose 1-phosphate <=> Diphosphate + UDP-glucose (R00289, EC 2.7.7.9). Catalysed by UTP--glucose-1-phosphate uridylyltransferase: UGP2 (136286298).

GDP-Man biosynthesis, Man => GDP-Man (module M01015, complete in this genome):
Step 1: D-Mannose => D-Mannose 6-phosphate. Reaction R01326.
Step 2: D-Mannose 6-phosphate <=> D-Mannose 1-phosphate (R01818, EC 5.4.2.8). Catalysed by phosphomannomutase: PMM1 (136289633), PMM2 (136298073).
Step 3: D-Mannose 1-phosphate <=> GDP-mannose. GTP + D-Mannose 1-phosphate <=> Diphosphate + GDP-mannose (R00885, EC 2.7.7.13). Catalysed by mannose-1-phosphate guanylyltransferase: GMPPA (136293381), GMPPB (136296185).

UDP-Xyl/L-Ara biosynthesis, UDP-Glc => UDP-Xyl => UDP-L-Ala (module M00997, partly present):
Step 1: UDP-glucose => UDP-glucuronate. UDP-glucose + H2O + 2 NAD+ <=> UDP-glucuronate + 2 NADH + 2 H+ (R00286, EC 1.1.1.22). Catalysed by UDPglucose 6-dehydrogenase: UGDH (136291043).
Step 2: UDP-glucuronate => UDP-D-xylose. UDP-glucuronate <=> UDP-D-xylose + CO2 (R01384, EC 4.1.1.35). Catalysed by UDP-glucuronate decarboxylase: UXS1 (136285464).
Step 3: UDP-D-xylose <=> UDP-L-arabinose. Reaction R01473.

Further reactions:
- N-Acetyl-alpha-D-galactosamine 1-phosphate <=> UDP-N-acetyl-D-galactosamine. UTP + N-Acetyl-alpha-D-galactosamine 1-phosphate <=> Diphosphate + UDP-N-acetyl-D-galactosamine (R10183, EC 2.7.7.83). Catalysed by UDP-N-acetylglucosamine/UDP-N-acetylgalactosamine diphosphorylase: UAP1, UAP1L1.
- alpha-D-Galactose => alpha-D-Galactose 1-phosphate. ATP + alpha-D-Galactose <=> ADP + alpha-D-Galactose 1-phosphate (R01092, EC 2.7.1.6). Catalysed by galactokinase: GALK1 (136299226).
- UDP-glucose <=> UDP-alpha-D-galactose (R00291, EC 5.1.3.2). Catalysed by UDP-glucose 4-epimerase: GALE (136301361).
- N-Acetyl-D-mannosamine => N-Acetyl-D-mannosamine 6-phosphate. ATP + N-Acetyl-D-mannosamine <=> ADP + N-Acetyl-D-mannosamine 6-phosphate (R02705, EC 2.7.1.60). Catalysed by bifunctional UDP-N-acetylglucosamine 2-epimerase / N-acetylmannosamine kinase: GNE (136288424).
- N-Acetyl-D-glucosamine 6-phosphate => D-Glucosamine 6-phosphate. N-Acetyl-D-glucosamine 6-phosphate + H2O <=> D-Glucosamine 6-phosphate + Acetate (R02059, EC 3.5.1.25). Catalysed by N-acetylglucosamine-6-phosphate deacetylase: AMDHD2 (136297662).
- alpha-D-Glucose 6-phosphate <=> beta-D-Fructose 6-phosphate (R02740, EC 5.3.1.9). Catalysed by glucose-6-phosphate isomerase: GPI (136296113).
- alpha-D-Glucose 6-phosphate <=> D-Fructose 6-phosphate (R13199, EC 5.3.1.9). Catalysed by glucose-6-phosphate isomerase: GPI.
- N-Acetyl-D-galactosamine => N-Acetyl-alpha-D-galactosamine 1-phosphate. N-Acetyl-D-galactosamine + ATP <=> N-Acetyl-alpha-D-galactosamine 1-phosphate + ADP (R08967, EC 2.7.1.157). Catalysed by N-acetylgalactosamine kinase: GALK2 (136296901).

Modules complete in this genome:
- UDP-Glc biosynthesis, Glc => UDP-Glc (M00549)
- UDP-Gal biosynthesis, Gal => UDP-Gal (M00554)
- UDP-GlcNAc biosynthesis, eukaryotes, Fru-6P => UDP-GlcNAc (M00892)
- UDP-GlcNAc biosynthesis, GlcNAc => UDP-GlcNAc (M01003)
- GDP-Man biosynthesis, Man => GDP-Man (M01015)
- GDP-Man biosynthesis, Fru-6P => GDP-Man (M01000)
